Glycine biosynthesis in Alysiella filiformis DSM 16848

Class: Amino-acid biosynthesis. Proteins placed by automatic annotation (unreviewed entries).

Sub-pathway: glycine from L-serine
Step 1 of 1: glycine hydroxymethyltransferase (EC 2.1.2.1). Genes: glyA (SAMN02746062_02175, A0A286ELZ8)
  (6R)-5,10-methylene-5,6,7,8-tetrahydrofolate + glycine + H2O = (6S)-5,6,7,8-tetrahydrofolate + L-serine [RHEA:15481]
